Immune infiltration in pancreatic cancer
Rattus norvegicus pathway, WikiPathways WP5285
This pathway was inferred from Homo sapiens pathway WP5285.gpml (WP5285_r142090) with a 88.0% conversion rate.
Classified as: pancreatic cancer; T-helper 1 cell; myeloid suppressor cell; disease pathway; pancreatic stellate cell; T-helper 17 cell; pancreatic cancer pathway; regulatory T cell; fibroblast; T-helper 2 cell; macrophage; immune response pathway; neutrophil

Immune cell infiltration in pancreatic cancer. Various factors are secreted in the tumor microenvironment (TME) of pancreatic ductal adenocarcinoma (PDAC) that can either stimulate or inhibit PDAC development. Alteration of PDAC development by immune cells can be direct and/or indirect.

Used cell name abbreviations: MDSC = myeloid-derived suppressor cell, Treg = regulatory T cell, CAF = cancer associated fibroblast, PSC = pancreatic stellate cell, Th = CD4+ T helper cell.

How the pathway is wired (the order is not curated; it follows the arrows of the diagram):
1. cell -> (Il1b, Il4, Il13, Ifng, Csf2)
2. cell -> Il23a:Il12b complex
3. cell -> Il12b:Il12a complex
4. cell -> (Tnf, NO)
5. (Il1b, Il4, Il13, Ifng, Csf2) stimulates cell (PMID 27191744)
6. cell -> (Vegfd, Tgfb3, Tgfb2, Vegfb, Vegfc, Tgfb1, Csf2, Vegfa)
7. cell -> Ccl5
8. (Vegfd, Tgfb3, Tgfb2, Vegfb, Vegfc, Tgfb1, Csf2, Vegfa) stimulates cell
9. (Vegfd, Tgfb3, Tgfb2, Vegfb, Vegfc, Tgfb1, Csf2, Vegfa) -| cell
10. cell -> CCL20
11. cell -> (NO, CO, Il10)
12. CCL20 stimulates cell
13. cell -> CCL2 (PMID 32061257)
14. cell -> (Reg4, CXCL5)
15. cell -> CXCL5
16. cell -> (Lgals3, Lgals1, LGALS9, Il10, Tgfb1, Tgfb2, Tgfb3, Vegfa, Vegfb, Vegfc, Vegfd)
17. cell -> Ccl28
18. Ccl5 stimulates cell
19. cell -> (Tgfb3, Tgfb2, Tgfb1, Vegfa, Vegfb, Vegfc, Vegfd)
20. cell -> (Il10, Il6, Lgals1)
21. (Tgfb3, Tgfb2, Tgfb1, Vegfa, Vegfb, Vegfc, Vegfd) stimulates cell (PMID 32061257)
22. (Tgfb3, Tgfb2, Tgfb1, Vegfa, Vegfb, Vegfc, Vegfd) -| cell
23. cell -> (Il2, Ifng, Tnf)
24. (Il2, Ifng, Tnf) -| cell
25. (Il10, Il6, Lgals1) -| cell
26. (Reg4, CXCL5) stimulates cell
27. CXCL5 stimulates cell
28. cell -> (Mmp9, CXCL8)
29. (Mmp9, CXCL8) stimulates cell
30. (Lgals3, Lgals1, LGALS9, Il10, Tgfb1, Tgfb2, Tgfb3, Vegfa, Vegfb, Vegfc, Vegfd) -| cell (PMID 24315741)
31. Ccl28 stimulates cell
32. cell -> Cxcl12
33. Cxcl12 -| cell
34. (NO, CO, Il10) -| cell
35. Il23a:Il12b complex -| cell
36. Il12b:Il12a complex -| cell
37. (Tnf, NO) -| cell
38. (CCL2, Csf2) stimulates cell
39. cell -> Ifng
40. Ifng stimulates cell
41. cell -> (Il17f, IL17D, Il25, Il17c, Il17b, Il17a)
42. (Il17f, IL17D, Il25, Il17c, Il17b, Il17a) stimulates cell
43. cell -> (CXCL1, CXCL8, Il13, Il4, Il6, Il10, Tgfb3, Tgfb2, Tgfb1, Vegfc, Vegfd, Vegfb, Vegfa)
44. (CXCL1, CXCL8, Il13, Il4, Il6, Il10, Tgfb3, Tgfb2, Tgfb1, Vegfc, Vegfd, Vegfb, Vegfa) stimulates cell
45. cell -> (Il5, Il13, Il4)
46. (Il5, Il13, Il4) stimulates cell (this step stimulates cell)
47. (Il5, Il13, Il4) stimulates cell

Members (37): Ccl28, Ccl2, Il17f, Vegfd, Tgfb3, Ccl5, Il17d, Cxcl12, Il25, Lgals3, Il17c, Il23a, Tgfb2, Il1b, Il10, Csf2, Reg4, Il17b, Vegfb, Ccl20, Lgals1, Lgals9, Vegfc, Mmp9, Il12b, Il12a, Il17a, Tnf, Cxcl1, Il5, Il6, Il2, Il13, Tgfb1, Vegfa, Il4, Ifng

Compounds: NO, CO

Diagram labels: M2 macrophage; MDSC; M1 macrophage; Treg; PDAC; Neutrophil; Th1; Th17; CAF; CD8+ T cell; PSC; Th2
Literature for components:
- CXCL5: PMID 32201508
- Ccl28: PMID 28092365
- Ccl5: PMID 32061257
- Cxcl12: PMID 30060755
- Il10: PMID 30060755
- Reg4: PMID 26531138
- CCL20: PMID 27797715
- Mmp9: PMID 31799175
- Ifng: PMID 35046623
- Lgals1: PMID 30060755
References:
- Liu X et al. (2019) The reciprocal regulation between host tissue and immunecells in pancreatic ductal adenocarcinoma: new insights and therapeutic implications. Mol Cancer. PMID 31831007
- Fan JQ et al. (2020) Current advances and outlooks in immunotherapy for pancreatic ductal adenocarcinoma. Mol Cancer. PMID 32061257
- Roy I et al. (2017) Cancer cell chemokines direct chemotaxis of activated stellate cells in pancreatic ductal adenocarcinoma. Lab Invest. PMID 28092365
- Zhang R et al. (2020) CXCL5 overexpression predicts a poor prognosis in pancreatic ductal adenocarcinoma and is correlated with immune cell infiltration. J Cancer. PMID 32201508
- Goulart MR et al. (2021) T cells in pancreatic cancer stroma. World J Gastroenterol. PMID 35046623
- Ren B et al. (2018) Tumor microenvironment participates in metastasis of pancreatic cancer. Mol Cancer. PMID 30060755
- Sideras K et al. (2014) Role of the immune system in pancreatic cancer progression and immune modulating treatment strategies. Cancer Treat Rev. PMID 24315741
- Masucci MT et al. (2019) Tumor Associated Neutrophils. Their Role in Tumorigenesis, Metastasis, Prognosis and Therapy. Front Oncol. PMID 31799175
- Ma X et al. (2016) The pancreatic cancer secreted REG4 promotes macrophage polarization to M2 through EGFR/AKT/CREB pathway. Oncol Rep. PMID 26531138
- Cui R et al. (2016) Targeting tumor-associated macrophages to combat pancreatic cancer. Oncotarget. PMID 27191744
- Liu B et al. (2016) Tumor-associated macrophage-derived CCL20 enhances the growth and metastasis of pancreatic cancer. Acta Biochim Biophys Sin (Shanghai). PMID 27797715